Organism: Eutrema salsugineum. Proteins placed by automatic annotation (unreviewed entries).

Member: 2-(3-amino-3-carboxypropyl)histidine synthase (EC 2.5.1.108). Genes: EUTSA_v10004160mg (V4KWJ0)
  L-histidyl-[translation elongation factor 2] + S-adenosyl-L-methionine = 2-[(3S)-amino-3-carboxypropyl]-L-histidyl-[translation elongation factor 2] + S-methyl-5'-thioadenosine + H(+) [RHEA:36783]
Member: diphthine methyl ester synthase (EC 2.1.1.314). Genes: EUTSA_v10025950mg (V4MFI8)
  2-[(3S)-amino-3-carboxypropyl]-L-histidyl-[translation elongation factor 2] + 4 S-adenosyl-L-methionine = diphthine methyl ester-[translation elongation factor 2] + 4 S-adenosyl-L-homocysteine + 3 H(+) [RHEA:42652]
Other members. Genes: EUTSA_v10028620mg (V4L898), EUTSA_v10005976mg (V4NDN5)

Pathway: peptidyl-diphthamide biosynthesis (protein modification) in Eutrema salsugineum.
